NAD(+) biosynthesis in Modestobacter muralis

Class: Cofactor biosynthesis. Proteins placed by automatic annotation (unreviewed entries).

Sub-pathway: NAD(+) from deamido-NAD(+) (L-Gln route)
Step 1 of 1: NAD(+) synthase (glutamine-hydrolyzing) (EC 6.3.5.1). Genes: nadE (GCU67_07960, A0A6P0EUF0)
  deamido-NAD(+) + L-glutamine + ATP + H2O = L-glutamate + AMP + diphosphate + NAD(+) + H(+) [RHEA:24384]

Sub-pathway: iminoaspartate from L-aspartate (oxidase route)
Step 1 of 1: L-aspartate oxidase (EC 1.4.3.16). Genes: GCU67_11020 (A0A6P0EU77)
  L-aspartate + O2 = iminosuccinate + H2O2 [RHEA:25876]

Sub-pathway: nicotinate D-ribonucleotide from nicotinate
Step 1 of 1: nicotinate phosphoribosyltransferase (EC 6.3.4.21). Genes: GCU67_09005 (A0A6P0EUY4)
  5-phospho-alpha-D-ribose 1-diphosphate + nicotinate + ATP + H2O = nicotinate beta-D-ribonucleotide + ADP + phosphate + diphosphate [RHEA:36163]

Sub-pathway: nicotinate D-ribonucleotide from quinolinate
Step 1 of 1: nicotinate-nucleotide diphosphorylase (carboxylating) (EC 2.4.2.19). Genes: nadC (GCU67_11025, A0A6P0H9T3)
  nicotinate beta-D-ribonucleotide + CO2 + diphosphate = quinolinate + 5-phospho-alpha-D-ribose 1-diphosphate + 2 H(+) [RHEA:12733]

Not placed at a step:
Other members. Genes: nadA (GCU67_08195, A0A6P0EW55)
